S-adenosyl-L-methionine biosynthesis in Agaricicola taiwanensis

Class: Amino-acid biosynthesis. Proteins placed by automatic annotation (unreviewed entries).

Sub-pathway: S-adenosyl-L-methionine from L-methionine
Step 1 of 1: methionine adenosyltransferase (EC 2.5.1.6). Genes: metK2 (GCM10007276_03010, A0A8J2VKX9)
  L-methionine + ATP + H2O = S-adenosyl-L-methionine + phosphate + diphosphate [RHEA:21080]
